Organism: Alloiococcus otitis ATCC 51267. Proteins placed by automatic annotation (unreviewed entries).

Sub-pathway: IMP from hypoxanthine
Step 1 of 1: hypoxanthine phosphoribosyltransferase (EC 2.4.2.8). Genes: HMPREF9698_01592 (K9EUQ7)
  IMP + diphosphate = hypoxanthine + 5-phospho-alpha-D-ribose 1-diphosphate [RHEA:17973]
  GMP + diphosphate = guanine + 5-phospho-alpha-D-ribose 1-diphosphate [RHEA:25424]

Pathway: IMP biosynthesis via salvage pathway (purine metabolism) in Alloiococcus otitis ATCC 51267.
